# Chromatin organisation > nucleosome remodeling > SWR1 chromatin remodeling complex > methylation reader component MBD9

Organism: Chenopodium quinoa
Source: MapMan bin assignment (PLAZA 5.0)

Genes assigned to this bin (2):
- AUR62042408
- LOC110707577 (methyl-CpG-binding domain-containing protein 9-like)

Identifier: 12.4.4.6
Parent bin: Chromatin organisation > nucleosome remodeling > SWR1 chromatin remodeling complex
